Starch and sucrose metabolism - Vibrio fluvialis
KEGG pathway vfl00500
Organism: Vibrio fluvialis (Prokaryotes > Bacteria > other Gammaproteobacteria > Vibrio)
Projected from a reference pathway through KEGG orthologs, so not all of it need apply to this organism.
Only part of this genome's gene assignments is listed here.
Class: Metabolism > Carbohydrate metabolism

Glycogen biosynthesis, glucose-1P => glycogen/starch (module M00854, complete in this genome)
Step 1: D-Glucose 1-phosphate => UDP-glucose. UTP + D-Glucose 1-phosphate <=> Diphosphate + UDP-glucose (R00289, EC 2.7.7.9). Catalysed by UTP--glucose-1-phosphate uridylyltransferase: galU (AL536_18820).
Step 2: UDP-glucose => Amylose. Reaction R00292.
Step 3: From the substrate of step 1: D-Glucose 1-phosphate => ADP-glucose. ATP + D-Glucose 1-phosphate <=> Diphosphate + ADP-glucose (R00948, EC 2.7.7.27). Catalysed by glucose-1-phosphate adenylyltransferase: glgC (AL536_02910), glgC (AL536_05730), glgC (AL536_12095).
Step 4: ADP-glucose => Amylose. ADP-glucose + Amylose <=> ADP + Amylose (R02421, EC 2.4.1.21). Catalysed by starch synthase: AL536_12100.
Step 5: Amylose <=> Starch (R02110, EC 2.4.1.18). Catalysed by 1,4-alpha-glucan branching enzyme: AL536_07440.

Glycogen degradation, glycogen => glucose-6P (module M00855, complete in this genome)
Step 1: Starch => D-Glucose 1-phosphate. Starch + Orthophosphate <=> Amylose + D-Glucose 1-phosphate (R02111, EC 2.4.1.1). Catalysed by glycogen phosphorylase: AL536_07450; 4-alpha-glucanotransferase: AL536_07445; pullulanase: AL536_14140.
Step 2: D-Glucose 1-phosphate <=> D-Glucose 6-phosphate (R08639, EC 5.4.2.2). Catalysed by phosphoglucomutase: AL536_09990.

Further reactions
Starch => Maltodextrin. Starch + n H2O <=> (n+1) Maltodextrin (R11261, EC 3.2.1.68). Catalysed by isoamylase: glgX (AL536_07290).
D-Glucose 6-phosphate <=> D-Fructose 6-phosphate (R00771, EC 5.3.1.9). Catalysed by glucose-6-phosphate isomerase: AL536_18965.
alpha,alpha'-Trehalose 6-phosphate => D-Glucose + D-Glucose 6-phosphate. H2O + alpha,alpha'-Trehalose 6-phosphate <=> D-Glucose + D-Glucose 6-phosphate (R00837, EC 3.2.1.93). Catalysed by trehalose-6-phosphate hydrolase: treC (AL536_16515).
alpha,alpha-Trehalose => alpha,alpha'-Trehalose 6-phosphate. alpha,alpha-Trehalose + Protein N(pi)-phospho-L-histidine <=> alpha,alpha'-Trehalose 6-phosphate + Protein histidine (R02780, EC 2.7.1.201). Catalysed by sugar PTS system EIIA component: AL536_16370; trehalose PTS system EIIBC or EIIBCA component: AL536_16520.
Cellobiose => D-Glucose. Cellobiose + H2O <=> 2 D-Glucose (R00306, EC 3.2.1.21). Catalysed by beta-glucosidase: AL536_05080; beta-glucosidase: AL536_04055.
Cellobiose => D-Glucose 1-phosphate + D-Glucose. Cellobiose + Orthophosphate <=> D-Glucose 1-phosphate + D-Glucose (R00952, EC 2.4.1.20). Catalysed by cellobiose phosphorylase: AL536_04045.
6-Phospho-beta-D-glucosyl-(1,4)-D-glucose => D-Glucose 6-phosphate + D-Glucose. 6-Phospho-beta-D-glucosyl-(1,4)-D-glucose + H2O <=> D-Glucose + D-Glucose 6-phosphate (R00839, EC 3.2.1.86). Catalysed by 6-phospho-beta-glucosidase: AL536_11510.
Cellulose => Cellodextrin. Cellulose + H2O <=> Cellulose + Cellodextrin (R11307, EC 3.2.1.4). Catalysed by endoglucanase: AL536_04025.
Cellodextrin => Cellobiose + D-Glucose. Cellodextrin + (n-2) H2O <=> (n-2) D-Glucose + Cellobiose (R02887, EC 3.2.1.21). Catalysed by beta-glucosidase: AL536_05080; beta-glucosidase: AL536_04055.
Cellodextrin <=> Cellobiose (R11308, EC 3.2.1.4). Catalysed by endoglucanase: AL536_04025.
Starch <=> Dextrin + Maltose (R02112, EC 3.2.1.1). Catalysed by alpha-amylase: AL536_05550, AL536_06355, AL536_16095.
Maltose => D-Glucose. Maltose + H2O <=> 2 D-Glucose (R00028, EC 3.2.1.20). Catalysed by alpha-glucosidase: AL536_02195.
Maltose => Maltose 6'-phosphate. Protein N(pi)-phospho-L-histidine + Maltose <=> Protein histidine + Maltose 6'-phosphate (R04111, EC 2.7.1.208). Catalysed by sugar PTS system EIIA component: AL536_16370.
Maltose => D-Glucose + Amylose. Amylose + n D-Glucose <=> n Maltose (R05196, EC 2.4.1.25). Catalysed by 4-alpha-glucanotransferase: AL536_07445.
Maltodextrin => Maltose. Maltodextrin + H2O <=> Maltose (R11262, EC 3.2.1.1). Catalysed by alpha-amylase: AL536_05550, AL536_06355, AL536_16095.
Sucrose => D-Glucose + D-Fructose. Sucrose + H2O <=> D-Fructose + D-Glucose (R00801, EC 3.2.1.20, 3.2.1.26). Catalysed by alpha-glucosidase: AL536_02195; beta-fructofuranosidase: AL536_11605.
D-Fructose => D-Fructose 6-phosphate. ATP + D-Fructose <=> ADP + D-Fructose 6-phosphate (R00760, EC 2.7.1.4). Catalysed by fructokinase: AL536_11620.
Sucrose => Sucrose 6-phosphate. Sucrose + Protein N(pi)-phospho-L-histidine <=> Sucrose 6-phosphate + Protein histidine (R00811, EC 2.7.1.211). Catalysed by sucrose PTS system EIIBCA or EIIBC component: AL536_11595.
Sucrose 6-phosphate => D-Fructose + D-Glucose 6-phosphate. Sucrose 6-phosphate + H2O <=> D-Fructose + D-Glucose 6-phosphate (R03921, EC 3.2.1.26). Catalysed by beta-fructofuranosidase: AL536_11605.
beta-D-Glucoside => D-Glucose. beta-D-Glucoside + H2O <=> D-Glucose + ROH (R03527, EC 3.2.1.21). Catalysed by beta-glucosidase: AL536_05080; beta-glucosidase: AL536_04055.

Modules complete in this genome
Glycogen degradation, glycogen => glucose-6P (M00855)
Glycogen biosynthesis, glucose-1P => glycogen/starch (M00854)
